Organism: Kangiella koreensis DSM 16069, genome GCF_000024085.1 (Gammaproteobacteria); 1 of 37 orthologous groups of one pathway present.

- MltE, Lytic murein transglycosylase or regulatory protein (may contain LysM/invasin domain), includes type III secretion system proteins IagB/IpgF/YsaH (COG0741): KKOR_RS07625 (WP_012801447.1, 646 aa), KKOR_RS09405 (WP_228638596.1, 192 aa), KKOR_RS09700 (WP_015780948.1, 516 aa)
Not found in this genome: FlgN (COG3418), LcrH (COG6021), LcrQ (COG6030), SctA (COG6009), SctB (COG6010), SctD (COG6011), SctE (COG5613), SctF (COG6012), SctG (COG3126), SctI (COG6013), SctJ (COG4669), SctK (COG6014), SctL (COG1317), SctN (COG1157), SctO (COG6015), SctP (COG6016), SctQ (COG1886), SctR (COG4790), SctS (COG4794), SctT (COG4791), SctU (COG4792), SctV (COG4789), SctW (COG6017), SycN (COG6023), TyeA (COG6024), YlqH (COG2257), YopE (COG6025), YopH (COG5599), YopM (COG4886), YopP (COG6026), YopR (COG6028), YopT (COG6029), YscB (COG6020), YscE (COG6019), YscG (COG6018), YscX (COG6022)

Pathway or system: Type III secretion system.
